SNX32
Organism: Homo sapiens
Evidence: text mining, prediction, high-throughput screens or automatic expansion of pathway diagrams; not curated as such by hand
Identifier: Q86XE0
Protein name: Sorting nexin-32

Text-mined or predicted regulation:
Transcription factors without a cited paper, each regulates transcription of SNX32: CTCF, MITF, SOX2, STAT1, VDR [PAZAR, DoRothEA confidence D]; FOS [ENCODE-proximal, PAZAR, DoRothEA confidence D]; HNF4A [JASPAR, PAZAR, DoRothEA confidence C]; PBX3, SP1 [ENCODE-proximal]; ZNF592 [ReMap, DoRothEA confidence D]